Gut microbiome atlas model msp_1240: Streptomycin biosynthesis
Organism: unclassified Holdemanella (metagenomic species pangenome msp_1240)
4 reactions.
The model file names no subsystems; reactions are grouped by the subsystem or pathway that their identifiers have in BiGG, VMH, KEGG or MetaCyc, so a group may be only a fragment of its pathway.

reaction | equation | compartment | EC | gene rule | PMID
rxn00216: ATP:D-glucose 6-phosphotransferase | ATP + D-Glucose -> ADP + D-glucose-6-phosphate | cytosol | 2.7.1.1, 2.7.1.2 | - | -
rxn00879: myo-Inositol:NAD+ 2-oxidoreductase | NADH + H+ + 2-Inosose -> NAD + L-Inositol | cytosol | 1.1.1.18 | - | -
rxn01997: dTDPglucose 4,6-hydro-lyase | dTDPglucose -> H2O + dTDP-4-oxo-6-deoxy-D-glucose | cytosol | 4.2.1.46 | - | -
rxn02000: dTDP-4-dehydro-6-deoxy-D-glucose 3,5-epimerase | dTDP-4-oxo-6-deoxy-D-glucose <-> dTDP-4-oxo-L-rhamnose | cytosol | 5.1.3.13 | - | -